Pathway: Biosynthesis of various plant secondary metabolites - Staphylococcus aureus subsp. aureus Newman
KEGG pathway sae00999
Organism: Staphylococcus aureus subsp. aureus Newman (Prokaryotes > Bacteria > Bacilli > Staphylococcus)
The steps and any description are KEGG's general ones. This genome's genes are matched to them by orthology.
Class: Metabolism > Biosynthesis of other secondary metabolites

Reactions
- L-Methionine => S-Adenosyl-L-methionine. Orthophosphate + Diphosphate + S-Adenosyl-L-methionine <=> ATP + L-Methionine + H2O (R00177, EC 2.5.1.6). Catalysed by S-adenosylmethionine synthetase: metK (NWMN_1680).
- 3-Dehydroshikimate => 3,5-Dehydroshikimate. 3-Dehydroshikimate + NADP+ <=> 3,5-Dehydroshikimate + NADPH + H+ (R12885, EC 1.1.1.25). Catalysed by shikimate dehydrogenase: aroE (NWMN_1498).
